# Carbohydrate metabolism > plastidial glycolysis > phosphoglycerate kinase

Organism: Amborella trichopoda
Source: MapMan bin assignment (PLAZA 5.0)

Genes assigned to this bin (1):
- ATR0752G094

Identifier: 3.12.5
Parent bin: Carbohydrate metabolism > plastidial glycolysis
